Peptidoglycan biosynthesis in Sedimentibacter saalensis

Class: Cell wall biogenesis. Proteins placed by automatic annotation (unreviewed entries).

Member: D-alanine--D-alanine ligase (EC 6.3.2.4). Genes: ddl (LY60_01516, A0A562JF10), ddl (LY60_00910, A0A562JHE7)
  2 D-alanine + ATP = D-alanyl-D-alanine + ADP + phosphate + H(+) [RHEA:11224]
Member: UDP-N-acetylmuramate dehydrogenase (EC 1.3.1.98). Genes: murB (LY60_02557, A0A562J774)
  UDP-N-acetyl-alpha-D-muramate + NADP(+) = UDP-N-acetyl-3-O-(1-carboxyvinyl)-alpha-D-glucosamine + NADPH + H(+) [RHEA:12248]
Member: glutamate racemase (EC 5.1.1.3). Genes: murI (LY60_02607, A0A562J7B6)
  L-glutamate = D-glutamate [RHEA:12813]
Member: UDP-N-acetylmuramoyl-L-alanine--D-glutamate ligase (EC 6.3.2.9). Genes: murD (LY60_03566, A0A562J1B2)
  UDP-N-acetyl-alpha-D-muramoyl-L-alanine + D-glutamate + ATP = UDP-N-acetyl-alpha-D-muramoyl-L-alanyl-D-glutamate + ADP + phosphate + H(+) [RHEA:16429]
Member: UDP-N-acetylglucosamine 1-carboxyvinyltransferase (EC 2.5.1.7). Genes: murA (LY60_03563, A0A562J226), murA (LY60_02313, A0A562J888), murA (LY60_00303, A0A562JKF7)
  phosphoenolpyruvate + UDP-N-acetyl-alpha-D-glucosamine = UDP-N-acetyl-3-O-(1-carboxyvinyl)-alpha-D-glucosamine + phosphate [RHEA:18681]
Member: UDP-N-acetylmuramate--L-alanine ligase (EC 6.3.2.8). Genes: murC (LY60_03544, A0A562J150)
  UDP-N-acetyl-alpha-D-muramate + L-alanine + ATP = UDP-N-acetyl-alpha-D-muramoyl-L-alanine + ADP + phosphate + H(+) [RHEA:23372]
Member: UDP-N-acetylmuramoyl-L-alanyl-D-glutamate--2,6-diaminopimelate ligase (EC 6.3.2.13). Genes: murE (LY60_03568, A0A562J0Y7)
  UDP-N-acetyl-alpha-D-muramoyl-L-alanyl-D-glutamate + meso-2,6-diaminopimelate + ATP = UDP-N-acetyl-alpha-D-muramoyl-L-alanyl-gamma-D-glutamyl-meso-2,6-diaminopimelate + ADP + phosphate + H(+) [RHEA:23676]
Member: UDP-N-acetylmuramoyl-tripeptide--D-alanyl-D-alanine ligase (EC 6.3.2.10). Genes: murF (LY60_01517, A0A562JEW0)
  D-alanyl-D-alanine + UDP-N-acetyl-alpha-D-muramoyl-L-alanyl-gamma-D-glutamyl-meso-2,6-diaminopimelate + ATP = UDP-N-acetyl-alpha-D-muramoyl-L-alanyl-gamma-D-glutamyl-meso-2,6-diaminopimeloyl-D-alanyl-D-alanine + ADP + phosphate + H(+) [RHEA:28374]
Member: phospho-N-acetylmuramoyl-pentapeptide-transferase (EC 2.7.8.13). Genes: mraY (LY60_03567, A0A562J157)
  UDP-N-acetyl-alpha-D-muramoyl-L-alanyl-gamma-D-glutamyl-meso-2,6-diaminopimeloyl-D-alanyl-D-alanine + di-trans,octa-cis-undecaprenyl phosphate = di-trans,octa-cis-undecaprenyl diphospho-N-acetyl-alpha-D-muramoyl-L-alanyl-D-glutamyl-meso-2,6-diaminopimeloyl-D-alanyl-D-alanine + UMP [RHEA:28386]
Member: undecaprenyldiphospho-muramoylpentapeptide beta-N-acetylglucosaminyltransferase (EC 2.4.1.227). Genes: murG (LY60_03564, A0A562J271)
  di-trans,octa-cis-undecaprenyl diphospho-N-acetyl-alpha-D-muramoyl-L-alanyl-D-glutamyl-meso-2,6-diaminopimeloyl-D-alanyl-D-alanine + UDP-N-acetyl-alpha-D-glucosamine = di-trans,octa-cis-undecaprenyl diphospho-[N-acetyl-alpha-D-glucosaminyl-(1->4)]-N-acetyl-alpha-D-muramoyl-L-alanyl-D-glutamyl-meso-2,6-diaminopimeloyl-D-alanyl-D-alanine + UDP + H(+) [RHEA:31227]
Other members. Genes: LY60_02159 (A0A562J9R8), LY60_00723 (A0A562JHX3), LY60_00855 (A0A562JI92), LY60_00526 (A0A562JL86)
